L-arginine biosynthesis in Truepera radiovictrix DSM 17093

Class: Amino-acid biosynthesis. Proteins placed by automatic annotation (unreviewed entries).

Sub-pathway: N(2)-acetyl-L-ornithine from L-glutamate
Step 1 of 4: amino-acid N-acetyltransferase (EC 2.3.1.1); glutamate N-acetyltransferase (EC 2.3.1.35). Genes: argJ (Trad_0062, D7CX81)
  L-glutamate + acetyl-CoA = N-acetyl-L-glutamate + CoA + H(+) [RHEA:24292]
  N(2)-acetyl-L-ornithine + L-glutamate = N-acetyl-L-glutamate + L-ornithine [RHEA:15349]
Step 2 of 4: acetylglutamate kinase (EC 2.7.2.8). Genes: argB (Trad_0453, D7CS58)
  N-acetyl-L-glutamate + ATP = N-acetyl-L-glutamyl 5-phosphate + ADP [RHEA:14629]
Step 3 of 4: N-acetyl-gamma-glutamyl-phosphate reductase (EC 1.2.1.38). Genes: argC (Trad_0063, D7CX82)
  N-acetyl-L-glutamate 5-semialdehyde + phosphate + NADP(+) = N-acetyl-L-glutamyl 5-phosphate + NADPH + H(+) [RHEA:21588]

Sub-pathway: carbamoyl phosphate from bicarbonate
Step 1 of 1: carbamoyl-phosphate synthase (glutamine-hydrolyzing) (EC 6.3.5.5). Genes: carA (Trad_1265, D7CWI9)
  hydrogencarbonate + L-glutamine + 2 ATP + H2O = carbamoyl phosphate + L-glutamate + 2 ADP + phosphate + 2 H(+) [RHEA:18633]
  L-glutamine + H2O = L-glutamate + NH4(+) [RHEA:15889]
Step 1 of 1: carbamoyl-phosphate synthase (glutamine-hydrolyzing) (EC 6.3.5.5); carbamoyl-phosphate synthase (ammonia) (EC 6.3.4.16). Genes: carB (Trad_0485, D7CS90)
  hydrogencarbonate + L-glutamine + 2 ATP + H2O = carbamoyl phosphate + L-glutamate + 2 ADP + phosphate + 2 H(+) [RHEA:18633]
  hydrogencarbonate + NH4(+) + 2 ATP = carbamoyl phosphate + 2 ADP + phosphate + 2 H(+) [RHEA:18029]

Sub-pathway: L-arginine from L-ornithine and carbamoyl phosphate
Step 2 of 3: argininosuccinate synthase (EC 6.3.4.5). Genes: argG (Trad_1752, D7CQ86)
  L-citrulline + L-aspartate + ATP = 2-(N(omega)-L-arginino)succinate + AMP + diphosphate + H(+) [RHEA:10932]
Step 3 of 3: argininosuccinate lyase (EC 4.3.2.1). Genes: argH (Trad_1756, D7CQ90)
  2-(N(omega)-L-arginino)succinate = fumarate + L-arginine [RHEA:24020]

Not placed at a step:
Other members. Genes: argR (Trad_0326, D7CRH5)
